L-arginine degradation via ADI pathway in Actinomadura soli

Class: Amino-acid degradation. Proteins placed by automatic annotation (unreviewed entries).

Sub-pathway: carbamoyl phosphate from L-arginine
Step 1 of 2: arginine deiminase (EC 3.5.3.6). Genes: arcA (ETD83_29190, A0A5C4J4L0)
  L-arginine + H2O = L-citrulline + NH4(+) [RHEA:19597]
